Organism: Musa balbisiana
Source: MbalbisianaCyc enzyme list, placed on PMN pathways by enzyme name (computationally predicted pathway/genome database)

Steps:
1. chlorophyll a + H2O => H+ + chlorophyllide a + phytol (EC 3.1.1.14)
   enzyme: Chlorophyllase, encoded by ITC1587_BCHR3_G07788
2. chlorophyllide a + 2 H+ => pheophorbide a + Mg2+ (EC 4.99.1.10)
   no enzyme is linked to this step in the database
3. pheophorbide a + dioxygen + 2 reduced ferredoxin [iron-sulfur] cluster + 2 H+ => epoxypheophorbide a + H2O + 2 oxidized ferredoxin [iron-sulfur] cluster
   enzyme: pheophorbide a oxygenase, encoded by ITC1587_BCHR2_G04187, ITC1587_BCHR7_G20112, ITC1587_BCHR4_G10543, ITC1587_BCHR4_G10970
4. epoxypheophorbide a + H2O => red chlorophyll catabolite (spontaneous)
5. red chlorophyll catabolite + 2 reduced ferredoxin [iron-sulfur] cluster + 2 H+ => primary fluorescent chlorophyll catabolite + 2 oxidized ferredoxin [iron-sulfur] cluster (EC 1.3.7.12)
   enzyme: red chlorophyll catabolite reductase, encoded by ITC1587_BCHR9_G28187
6. pheophorbide a + H2O + H+ => pyropheophorbide a + methanol + CO2 (EC 3.1.1.82)
   enzyme: pheophorbidase, encoded by ITC1587_BCHR5_G11765, ITC1587_BCHR8_G24859
   follows step 2

Genes (8): ITC1587_BCHR3_G07788, ITC1587_BCHR2_G04187, ITC1587_BCHR7_G20112, ITC1587_BCHR4_G10543, ITC1587_BCHR4_G10970, ITC1587_BCHR9_G28187, ITC1587_BCHR5_G11765, ITC1587_BCHR8_G24859

The pathway described above is: chlorophyll a degradation I

Identifier: PWY-5098
Pathway class: Chlorophyll a Degradation
Evidence in the reference record: computational

Summary (from the reference record of this pathway):
General Information: Chlorophyll degradation, corresponding to the loss of green color, is an integral part of leaf senescence and fruit ripening [PMID 16113212, 15012204, 10767575, 12675736]. Chlorophyll degradation occurs in plastids and is divided into early steps which are common to all plants and lead to the production of a colourless, blue-fluorescing intermediate (primary fluorescent chlorophyll catabolite or pFCC) via the formation of a red chlorophyll catabolite (RCC). The final steps of chlorophyll catabolism are species-specific and involve a diversity of modifications of pFCC before the catabolites are finally stored in the vacuole in the form of NCCs [PMID 15012204, 16448336]. NCCs share a common tetrapyrrolic skeleton with an oxygenolytically opened porphyrin macrocycle, with peripheral, species-specific modification at several side chains within different NCCs. The final conversion of modified FCCs to NCCs is a non-enzymatic reaction catalyzed by the acidic vacuolar pH. Enzymatic steps: One of the first step of chlorophyll degradation is dephytylation, or removal of the phytol moiety of the compound. A substantial portion of this phytol remains esterified with fatty acids and with acetic acid, whilst the rest is photooxidatively converted into various isoprenoid compounds. This step is catalyzed by chlorophyllases which have been described in several plants species (for review see [PMID 16448336]) and acts primarily on chlorophyll a. The second enzyme of the pathway, Mg dechelatase, remains elusive. This enzyme catalyzes the release of Mg2+ from chlorophyllide a in exchange from two protons to form pheophorbide a. Since the purification of the protein has been unsuccessful and has led to the detection of a low-molecular-weight compound rather than a protein, the removal of Mg2+ from chlorophyllide a has been postulated to be performed by a 'Mg-dechelating substance', or MCS. It is uncertain whether MCS represents an active cofactor of Mg-dechelatase. The structure of either Mg-dechelatase or MCS remains to be determined [PMID 16448336]. The next two steps are decisive in the loss of green colour. The ring-opening of, and production of the first identifiable colourless product pFCC from pheophorbide a requires two proteins from gerontoplasts membranes and stroma. Opening of the ring through oxygenolysis of pheophorbide a is catalyzed by the membrane-localized, nonheme iron-containing monooxygenase, pheophorbide a oxygenase (PaO) which yields red bilin RCC. This compound is channeled to RCCR which further reduces it to form pFCC. Both enzymes use reduced ferredoxin as immediate electron donor[PMID 15012204].
